# Protein translocation > chloroplast > inner envelope TIC translocation system > AAA-ATPase motor complex > FtsH12-FtsHi subcomplex

Organism: Solanum lycopersicum
Source: MapMan bin assignment (MapMan store resource 539)

Protein translocation > chloroplast > inner envelope TIC translocation system > AAA-ATPase motor complex > FtsH12-FtsHi subcomplex > component FtsH12 (1):
LOC101256833

Protein translocation > chloroplast > inner envelope TIC translocation system > AAA-ATPase motor complex > FtsH12-FtsHi subcomplex > component FtsHi (3):
LOC101254686, LOC101258831, Solyc12g044400

Identifier: 23.1.3.4.1
Parent bin: Protein translocation > chloroplast > inner envelope TIC translocation system > AAA-ATPase motor complex
Child terms with annotated genes: Protein translocation > chloroplast > inner envelope TIC translocation system > AAA-ATPase motor complex > FtsH12-FtsHi subcomplex > component FtsH12 (1); Protein translocation > chloroplast > inner envelope TIC translocation system > AAA-ATPase motor complex > FtsH12-FtsHi subcomplex > component FtsHi (3)
